Organism: Acer truncatum
Source: MapMan bin assignment (PLAZA 5.0)

Genes assigned to this bin (1):
- Atru.chr7.476

MapMan bin: Cell wall organisation > cutin and suberin > cuticular lipid formation > alkane-forming pathway > CER1-CER3 alkane-forming complex > aldehyde-generating component CER3
Identifier: 21.9.1.7.1.2
Parent bin: Cell wall organisation > cutin and suberin > cuticular lipid formation > alkane-forming pathway > CER1-CER3 alkane-forming complex
